EMBL GEMs Alicyclobacillus hesperidum DSM 12489: Amino acids and related molecules
Organism: Alicyclobacillus hesperidum DSM 12489
22 reactions and 18 genes.
The model file names no subsystems; reactions are grouped by the subsystem or pathway that their identifiers have in BiGG, VMH, KEGG or MetaCyc, so a group may be only a fragment of its pathway.

1. Tetrahydrodipicolinate acetyltransferase (APATi), EC 2.3.1.-, 2.3.1.89
   Acetyl-CoA + H2O + 2,3,4,5-Tetrahydrodipicolinate => CoA + N Acetyl L 2 amino 6 oxopimelate  (cytosol)
   Genes: WP_074693339.1

2. Acetyl L L diaminopimelate aminotransferase (APTA1i)
   L-Glutamate + N Acetyl L 2 amino 6 oxopimelate => 2-Oxoglutarate + N6 Acetyl LL 2 6 diaminopimelate  (cytosol)
   Genes: WP_074693341.1

3. N6 acetyl LL 2 6 diaminoheptanedioate amidohydrolase (ADPDA)
   H2O + N6 Acetyl LL 2 6 diaminopimelate <=> LL-2,6-Diaminoheptanedioate + Acetate  (cytosol)
   Genes: WP_074693340.1

4. Ornithine transaminase (ORNTA_1), EC 2.6.1.13
   2-Oxoglutarate + L Ornithine => L-Glutamate + L-Glutamate 5-semialdehyde  (cytosol)
   Genes: WP_074693124.1

5. Histidinol phosphate transaminase (HSTPTr), EC 2.6.1.9
   L-Glutamate + 3-(Imidazol-4-yl)-2-oxopropyl phosphate => 2-Oxoglutarate + H+ + L-Histidinol phosphate  (cytosol)
   Genes: WP_040289848.1 or WP_074692591.1

6. Arginase (ARGN_1), EC 3.5.3.1
   L-Arginine + H2O => Urea + L Ornithine  (cytosol)
   Genes: WP_006445845.1

7. Ornithine carbamoyltransferase (OCBT_1), EC 2.1.3.3
   Carbamoyl phosphate + L Ornithine <=> L-Citrulline + H+ + Phosphate  (cytosol)
   Genes: WP_040290959.1

8. Dihydroxy acid dehydratase  2 3 dihydroxy 3 methylpentanoate (DHAD3)
   (R)-2,3-Dihydroxy-3-methylpentanoate => H2O + R 2 Oxo 3 methylpentanoate  (cytosol)
   Genes: WP_074691242.1

9. Isoleucine dehydrogenase (ILEDHr), EC 1.4.1.20, 1.4.1.9
   H2O + L-Isoleucine + NAD+ <=> H+ + NADH + Ammonium + R 2 Oxo 3 methylpentanoate  (cytosol)

10. 2 3 diketo 5 methylthiopentyl 1 phosphate enolase (DM1PE), EC 3.1.3.77, 5.3.2.5
   2,3-diketo-5-methylthio-1-phosphopentane <=> H+ + 2 hydroxy 3 keto 5 methylthiopentenyl 1 phosphate  (cytosol)
   Genes: WP_074692861.1

11. 2 hydroxy 3 keto 5 methylthiopentenyl 1 phosphate phophatase (HKM1PP)
   H2O + 2 hydroxy 3 keto 5 methylthiopentenyl 1 phosphate => H+ + Phosphate + 1 2 dihydroxy 3 keto 5 methylthiopentene  (cytosol)
   Genes: WP_074692730.1

12. Imidazole glycerol 3 phosphate synthase (IG3PS_1), EC 2.4.2.-, 4.1.3.-, 4.3.2.
   L-Glutamine + 5-[(5-phospho-1-deoxyribulos-1-ylamino)methylideneamino]-1-(5-phosphoribosyl)imidazole-4-carboxamide => 5-Amino-1-(5-Phospho-D-ribosyl)imidazole-4-carboxamide + D-erythro-1-(Imidazol-4-yl)glycerol 3-phosphate + L-Glutamate + 2 H+  (cytosol)
   Genes: WP_074691872.1

13. Imidazoleglycerol phosphate dehydratase (IGPDH_1), EC 4.2.1.19
   D-erythro-1-(Imidazol-4-yl)glycerol 3-phosphate + H+ => H2O + 3-(Imidazol-4-yl)-2-oxopropyl phosphate  (cytosol)
   Genes: WP_040289851.1

14. Methylmalonate semialdehyde dehydrogenase  acylating (MMSDHir)
   CoA + NAD+ + S Methylmalonate semialdehyde => CO2 + NADH + Propanoyl-CoA  (cytosol)

15. Phosphoribosyl AMP cyclohydrolase (PRAMPC_1), EC 3.5.4.19
   H+ + H2O + 1-(5-Phosphoribosyl)-AMP => 1-(5-Phosphoribosyl)-5-[(5-phosphoribosylamino)methylideneamino]imidazole-4-carboxamide  (cytosol)
   Genes: WP_074691869.1

16. O succinylhomoserine lyase  methanethiol (SHSL3), EC 4.2.99.9
   O-Succinyl-L-homoserine + Methanethiol => H+ + L-Methionine + Succinate  (cytosol)
   Genes: WP_074691900.1

17. L methionine R oxide  H2O2 (METSR_R2)
   Hydrogen peroxide + L-Methionine => H2O + L methionine R oxide  (cytosol)
   Genes: WP_074691283.1

18. L methionine R oxide reductase  trdrd (METSR_R1)
   Reduced thioredoxin + L methionine R oxide => H2O + L-Methionine + Oxidized thioredoxin  (cytosol)
   Genes: WP_074691283.1

19. L methionine S oxide reductase  H2O2 (METSR_S2)
   Hydrogen peroxide + L-Methionine => H2O + L Methionine S oxide  (cytosol)
   Genes: WP_006446127.1

20. L methionine S oxide reductase  trdrd (METSR_S1), EC 1.8.4.13, 1.8.4.14
   Reduced thioredoxin + L Methionine S oxide => H2O + L-Methionine + Oxidized thioredoxin  (cytosol)
   Genes: WP_006446127.1

21. Tryptophanase  L cysteine (TRPAS1), EC 4.4.1.1, 4.4.1.28, 4.4.1.8
   L-Cysteine + H2O => H+ + Hydrogen sulfide + Ammonium + Pyruvate  (cytosol)
   Genes: WP_074691900.1

22. 2 keto 4 methylthiobutyrate transamination (UNK5)
   L-Aspartate + 2-keto-4-methylthiobutyrate => L-Methionine + Oxaloacetate  (cytosol)
   Genes: WP_074691699.1